One subsystem of EMBL GEMs Acidithiobacillus thiooxidans ATCC 19377, a genome-scale metabolic model of Acidithiobacillus thiooxidans ATCC 19377: 4 reactions and 5 genes.
The model file names no subsystems; reactions are grouped by the subsystem or pathway that their identifiers have in BiGG, VMH, KEGG or MetaCyc, so a group may be only a fragment of its pathway.

1. Nicotinate-mononucleotide adenylyltransferase, EC 6.3.5.1
   ATP + Deamino-NAD+ + L-Glutamine + H2O => AMP + L-Glutamate + H+ + NAD+ + Diphosphate  (cytosol)
   Genes: mnmA or WP_010641550.1

2. Nicotinamide ribonucleotide phosphohydrolase, EC 3.1.3.5
   H2O + NMN => Phosphate + N Ribosylnicotinamide C11H15N2O5  (cytosol)
   Genes: WP_010637246.1 or WP_010641547.1 or WP_040429104.1

3. Nicotinate D-ribonucleotide synthase (ATP), EC 2.7.1.173
   ATP + Nicotinate D-ribonucleoside => ADP + H+ + Nicotinate D-ribonucleotide  (cytosol)
   Genes: WP_010637246.1 or WP_010641547.1 or WP_040429104.1

4. 5'-nucleotidase, EC 3.1.3.5
   H2O + Nicotinate D-ribonucleotide => Phosphate + Nicotinate D-ribonucleoside  (cytosol)

Genes: mnmA, WP_010641550.1, WP_010637246.1, WP_010641547.1, WP_040429104.1

Subsystem: NAD Metabolism